RNA polymerase - Kaistella faecalis
KEGG pathway cfae03020
Organism: Kaistella faecalis (Prokaryotes > Bacteria > Bacteroidota > Kaistella)
The steps and any description are KEGG's general ones. This genome's genes are matched to them by orthology.
Class: Genetic Information Processing > Transcription

[Genes]
rpoB (LL667_08670): DNA-directed RNA polymerase subunit beta [K03043; EC 2.7.7.6]
rpoC (LL667_08675): DNA-directed RNA polymerase subunit beta' [K03046; EC 2.7.7.6]
LL667_04925: DNA-directed RNA polymerase subunit alpha [K03040; EC 2.7.7.6]
